One subsystem of EMBL GEMs Altererythrobacter xiamenensis CGMCC 1 12494, a genome-scale metabolic model of Altererythrobacter xiamenensis CGMCC 1 12494: 22 reactions and 9 genes.
The model file names no subsystems; reactions are grouped by the subsystem or pathway that their identifiers have in BiGG, VMH, KEGG or MetaCyc, so a group may be only a fragment of its pathway.

1. 3-methylbutanoic acid transport via diffusion (extracellular to periplasm)
   3-Methylbutanoic acid [extracellular space] ⇌ 3-Methylbutanoic acid [periplasm]
   Genes: WP_086437282.1

2. 4-hydroxybenzaldehyde transport via diffusion (extracellular to periplasm)
   4-Hydroxybenzaldehyde [extracellular space] ⇌ 4-Hydroxybenzaldehyde [periplasm]
   Genes: WP_086437282.1

3. Adenosine transport via diffusion (extracellular to periplasm)
   Adenosine [extracellular space] ⇌ Adenosine [periplasm]

4. Arsenate transporter (extracellular to periplasm)
   Arsenate [extracellular space] ⇌ Arsenate [periplasm]
   Genes: WP_086437282.1

5. Butanol transport via diffusion (extracellular to periplasm)
   Butanol [extracellular space] ⇌ Butanol [periplasm]
   Genes: WP_086437282.1

6. Benzaldehyde transport via diffusion (Extra-organism to periplasm)
   Benzaldehyde [periplasm] ⇌ Benzaldehyde [extracellular space]
   Genes: WP_086437282.1

7. Catechol transport via diffusion  extracellular to periplasm
   Catechol [extracellular space] ⇌ Catechol [periplasm]

8. Conyferyl alcohol transport via diffusion  extracellular to periplasm
   Coniferol [extracellular space] ⇌ Coniferol [periplasm]

9. Deoxyadenosine transport via diffusion (extracellular to periplasm)
   Deoxyadenosine [extracellular space] ⇌ Deoxyadenosine [periplasm]

10. Deoxycytidine transport via diffusion (extracellular to periplasm)
   Deoxycytidine [extracellular space] ⇌ Deoxycytidine [periplasm]

11. Fe-enterobactin transport via ton system (extracellular)
   Fe-enterobactin [extracellular space] + H+ [periplasm] → H+ [cytosol] + Fe-enterobactin [periplasm]
   Genes: WP_086436296.1 and WP_086437829.1 and WP_086437830.1 and WP_086438070.1

12. Guanine transport via diffusion (extracellular to periplasm)
   Guanine [extracellular space] ⇌ Guanine [periplasm]
   Genes: WP_086437282.1

13. Isobutyrate transport via diffusion (extracellular to periplasm)
   Isobutyrate [extracellular space] ⇌ Isobutyrate [periplasm]
   Genes: WP_086437282.1

14. Inosine transport via diffusion (extracellular to periplasm)
   Inosine [extracellular space] ⇌ Inosine [periplasm]

15. Oxalate:Formate antiporter (extracellular to periplasm)
   Oxalate [extracellular space] ⇌ Oxalate [periplasm]
   Genes: WP_086437282.1

16. Salmochelin S4 Fe III transport via ton system extracellular
   H+ [periplasm] + Salmochelin-S4-Fe-III [extracellular space] → H+ [cytosol] + Salmochelin-S4-Fe-III [periplasm]

17. Toluene  outer membrane porin transport
   Toluene [extracellular space] ⇌ Toluene [periplasm]
   Genes: WP_086437282.1

18. Uridine transport via diffusion (extracellular to periplasm)
   Uridine [extracellular space] ⇌ Uridine [periplasm]

19. Novobiocin transport via diffusion (extracellular to periplasm)
   Novobiocin [extracellular space] ⇌ Novobiocin [periplasm]
   Genes: none (spontaneous)

20. Novobiocin transport via TolC system
   H+ [periplasm] + Novobiocin [periplasm] → H+ [cytosol] + Novobiocin [extracellular space]
   Genes: (WP_086436487.1 and WP_086436970.1 and WP_086437180.1) or (WP_086436970.1 and WP_086437180.1 and WP_086437273.1)

21. Rifampin transport via diffusion (extracellular to periplasm)
   Rifampin [extracellular space] ⇌ Rifampin [periplasm]
   Genes: none (spontaneous)

22. Rifampin transport via TolC system
   H+ [periplasm] + Rifampin [periplasm] → H+ [cytosol] + Rifampin [extracellular space]
   Genes: (WP_086436487.1 and WP_086436970.1 and WP_086437180.1) or (WP_086436970.1 and WP_086437180.1 and WP_086437273.1)

Genes: WP_086437282.1, WP_086436296.1, WP_086437829.1, WP_086437830.1, WP_086438070.1, WP_086436487.1, WP_086436970.1, WP_086437180.1, WP_086437273.1

Subsystem: Transport, Outer Membrane